Organism: Musa acuminata
Source: MapMan bin assignment (PLAZA 5.0)

Genes assigned to this bin (15):
Ma01_g03220, Ma02_g18710, Ma05_g07540, Ma05_g22420, Ma06_g02440, Ma07_g02400, Ma07_g09690, Ma08_g11650, Ma08_g17200, Ma09_g22740, Ma09_g27890, Ma10_g08710, Ma10_g27160, Ma11_g03170, Ma11_g20080

MapMan bin: Protein homeostasis > ubiquitin-proteasome system > ubiquitin-fold protein conjugation > ubiquitin conjugation (ubiquitylation) > ubiquitin-ligase E3 activities > RING-domain E3 ligase activities > RING-H2-class ligase activities > ubiquitin protein ligase (RIE1)
Identifier: 19.2.2.1.4.3.3.7
Parent bin: Protein homeostasis > ubiquitin-proteasome system > ubiquitin-fold protein conjugation > ubiquitin conjugation (ubiquitylation) > ubiquitin-ligase E3 activities > RING-domain E3 ligase activities > RING-H2-class ligase activities
